Organism: Tepidimonas thermarum. Proteins placed by automatic annotation (unreviewed entries).

Sub-pathway: chorismate from D-erythrose 4-phosphate and phosphoenolpyruvate
Step 1 of 7: 3-deoxy-7-phosphoheptulonate synthase (EC 2.5.1.54). Genes: aroG (Tther_00208, A0A554X847)
  D-erythrose 4-phosphate + phosphoenolpyruvate + H2O = 7-phospho-2-dehydro-3-deoxy-D-arabino-heptonate + phosphate [RHEA:14717]
Step 2 of 7: 3-dehydroquinate synthase (EC 4.2.3.4). Genes: aroB (Tther_00385, A0A554X6V8)
  7-phospho-2-dehydro-3-deoxy-D-arabino-heptonate = 3-dehydroquinate + phosphate [RHEA:21968]
Step 3 of 7: 3-dehydroquinate dehydratase (EC 4.2.1.10). Genes: aroQ (Tther_01734, A0A554WZN4)
  3-dehydroquinate = 3-dehydroshikimate + H2O [RHEA:21096]
Step 5 of 7: shikimate kinase (EC 2.7.1.71). Genes: aroL (Tther_01033, A0A554X3B2), aroK (Tther_00384, A0A554X6X2)
  shikimate + ATP = 3-phosphoshikimate + ADP + H(+) [RHEA:13121]
Step 6 of 7: 3-phosphoshikimate 1-carboxyvinyltransferase (EC 2.5.1.19). Genes: aroA (Tther_02310, A0A554WX49)
  3-phosphoshikimate + phosphoenolpyruvate = 5-O-(1-carboxyvinyl)-3-phosphoshikimate + phosphate [RHEA:21256]
Step 7 of 7: chorismate synthase (EC 4.2.3.5). Genes: aroC (Tther_01278, A0A554X1Y3)
  5-O-(1-carboxyvinyl)-3-phosphoshikimate = chorismate + phosphate [RHEA:21020]

Pathway: chorismate biosynthesis (metabolic intermediate biosynthesis) in Tepidimonas thermarum.
